Pathway: Alanine, aspartate and glutamate metabolism - Brevibacillus gelatini
KEGG pathway bgel00250
Organism: Brevibacillus gelatini (Prokaryotes > Bacteria > Bacilli > Brevibacillus)
Derived from the reference map by orthology, which does not show that the pathway is active here.
Only part of this genome's gene assignments is listed here.
Class: Metabolism > Amino acid metabolism

## Reactions
  4-Aminobutanoate <=> Succinate semialdehyde. 4-Aminobutanoate + 2-Oxoglutarate <=> Succinate semialdehyde + L-Glutamate (R01648, EC 2.6.1.19). Catalysed by 4-aminobutyrate aminotransferase / (S)-3-amino-2-methylpropionate transaminase / 5-aminovalerate transaminase: gabT (AAFJ72_20945).
  L-Glutamate <=> Ammonia + 2-Oxoglutarate. L-Glutamate + NADP+ + H2O <=> 2-Oxoglutarate + Ammonia + NADPH + H+ (R00248, EC 1.4.1.13). Catalysed by glutamate synthase (NADPH) large chain: gltB (AAFJ72_10960).
  L-Glutamine + 2-Oxoglutarate => L-Glutamate. 2 L-Glutamate + NADP+ <=> L-Glutamine + 2-Oxoglutarate + NADPH + H+ (R00114, EC 1.4.1.13). Catalysed by glutamate synthase (NADPH) large chain: gltB.
  L-Glutamate => L-Glutamine. ATP + L-Glutamate + Ammonia <=> ADP + Orthophosphate + L-Glutamine (R00253, EC 6.3.1.2). Catalysed by glutamine synthetase: glnA (AAFJ72_12255), glnA (AAFJ72_18110).
  L-Glutamine => Ammonia + L-Glutamate. L-Glutamine + H2O <=> L-Glutamate + Ammonia (R00256, EC 3.5.1.2, 6.3.5.5). Catalysed by carbamoyl-phosphate synthase large subunit: AAFJ72_15830; phosphoribosylformylglycinamidine synthase subunit PurQ / glutaminase: purQ (AAFJ72_02975).
  L-Glutamine => Carbamoyl phosphate. 2 ATP + L-Glutamine + HCO3- + H2O <=> 2 ADP + Orthophosphate + L-Glutamate + Carbamoyl phosphate (R00575, EC 6.3.5.5). Catalysed by carbamoyl-phosphate synthase large subunit: AAFJ72_15830.
  L-Glutamine => D-Glucosamine 6-phosphate. L-Glutamine + D-Fructose 6-phosphate <=> L-Glutamate + D-Glucosamine 6-phosphate (R00768, EC 2.6.1.16). Catalysed by glutamine---fructose-6-phosphate transaminase (isomerizing): glmS (AAFJ72_01645), glmS (AAFJ72_05660).
  L-Glutamine => 5-Phosphoribosylamine. 5-Phosphoribosylamine + Diphosphate + L-Glutamate <=> L-Glutamine + 5-Phospho-alpha-D-ribose 1-diphosphate + H2O (R01072, EC 2.4.2.14). Catalysed by amidophosphoribosyltransferase: purF (AAFJ72_02985).
  Pyruvate => L-Alanine. L-Alanine + NAD+ + H2O <=> Pyruvate + Ammonia + NADH + H+ (R00396, EC 1.4.1.1). Catalysed by alanine dehydrogenase: ald (AAFJ72_18200).
  L-Aspartate => Fumarate. L-Aspartate <=> Fumarate + Ammonia (R00490, EC 4.3.1.1). Catalysed by aspartate ammonia-lyase: aspA (AAFJ72_13375).
  L-Aspartate <=> L-Asparagine. ATP + L-Aspartate + L-Glutamine + H2O <=> AMP + Diphosphate + L-Asparagine + L-Glutamate (R00578, EC 6.3.5.4). Catalysed by asparagine synthase (glutamine-hydrolysing): asnB (AAFJ72_08080), asnB (AAFJ72_08820).
  N6-(1,2-Dicarboxyethyl)-AMP => Fumarate. N6-(1,2-Dicarboxyethyl)-AMP <=> Fumarate + AMP (R01083, EC 4.3.2.2). Catalysed by adenylosuccinate lyase: purB (AAFJ72_02800).
  N-(L-Arginino)succinate => Fumarate. N-(L-Arginino)succinate <=> Fumarate + L-Arginine (R01086, EC 4.3.2.1). Catalysed by argininosuccinate lyase: argH (AAFJ72_16815), argH (AAFJ72_19385).
